DTDP-L-rhamnose biosynthesis in Streptococcus sinensis

Class: Carbohydrate biosynthesis. Proteins placed by automatic annotation (unreviewed entries).

Other members. Genes: SSIN_0995 (A0A0A0DGR1)
